Ribosome 30S subunit in Stappia indica PHM037

Genome GCF_009789575.1 (Alphaproteobacteria); 21 of 21 orthologous groups present.

- RpsA, Ribosomal protein S1 (COG0539): GH266_RS15765 (WP_158194677.1, 569 aa)
- RpsB, Ribosomal protein S2 (COG0052): GH266_RS01775 (WP_158192365.1, 264 aa)
- RpsC, Ribosomal protein S3 (COG0092): GH266_RS04785 (WP_158192882.1, 240 aa)
- RpsD, Ribosomal protein S4 or related protein (COG0522): GH266_RS05750 (WP_158193043.1, 205 aa)
- RpsE, Ribosomal protein S5 (COG0098): GH266_RS04730 (WP_067216481.1, 190 aa)
- RpsF, Ribosomal protein S6 (COG0360): GH266_RS03055 (WP_158192576.1, 153 aa)
- RpsG, Ribosomal protein S7 (COG0049): GH266_RS04835 (WP_158192888.1, 156 aa)
- RpsH, Ribosomal protein S8 (COG0096): GH266_RS04745 (WP_067216487.1, 132 aa)
- RpsI, Ribosomal protein S9 (COG0103): GH266_RS00670 (WP_120268038.1, 158 aa)
- RpsJ, Ribosomal protein S10 (COG0051): GH266_RS04820 (WP_067216522.1, 102 aa)
- RpsK, Ribosomal protein S11 (COG0100): GH266_RS04700 (WP_158192874.1, 129 aa)
- RpsL, Ribosomal protein S12 (COG0048): GH266_RS15600 (WP_067223430.1, 123 aa)
- RpsM, Ribosomal protein S13 (COG0099): GH266_RS04705 (WP_158192875.1, 122 aa)
- RpsN, Ribosomal protein S14 (COG0199): GH266_RS04750 (WP_067216490.1, 101 aa)
- RpsO, Ribosomal protein S15P/S13E (COG0184): GH266_RS15255 (WP_120270553.1, 89 aa)
- RpsP, Ribosomal protein S16 (COG0228): GH266_RS11670 (WP_158194055.1, 131 aa)
- RpsQ, Ribosomal protein S17 (COG0186): GH266_RS04770 (WP_067216498.1, 80 aa)
- RpsR, Ribosomal protein S18 (COG0238): GH266_RS03060 (WP_029057383.1, 82 aa)
- RpsS, Ribosomal protein S19 (COG0185): GH266_RS04795 (WP_158192884.1, 92 aa)
- RpsT, Ribosomal protein S20 (COG0268): GH266_RS15570 (WP_158194645.1, 88 aa)
- RpsU, Ribosomal protein S21 (COG0828): GH266_RS10270 (WP_029059436.1, 75 aa)
